A KEGG organism pathway
Organism: Paenibacillus algicola (Prokaryotes > Bacteria > Bacilli > Paenibacillus)
Genes are placed on KEGG's reference pathway by orthology. The organism may not use every step.

## Genes
* E6C60_3883: glycosyl transferase family protein [K02851; EC 2.7.8.33, 2.7.8.35]
* E6C60_3756: serine O-acetyltransferase [K00640; EC 2.3.1.30]

The pathway described above: Exopolysaccharide biosynthesis - Paenibacillus algicola
KEGG pathway palo00543
Class: Metabolism > Glycan biosynthesis and metabolism

Extracellular polysaccharides or exopolysaccharides (EPS) are diverse macromolecules synthesized by microorganisms and secreted into the surrounding environment. Major parts of biofilms for bacterial communities are formed by exopolysaccharides, such as colonic acid, alginate, Psl polysaccharide, poly-N-acetyl-glucosamine and vibrio polysaccharide. Other examples of EPSs include amylovoran and stewartan in plant-pathogenic bacteria, as well as industrially used xanthan.
